2025884.3 (emmamglass/ProbioticsAndWomensHealth): Terpenoid backbone biosynthesis
Organism: Aggregatibacter kilianii
12 reactions and 10 genes.
The model file names no subsystems; reactions are grouped by the subsystem or pathway that their identifiers have in BiGG, VMH, KEGG or MetaCyc, so a group may be only a fragment of its pathway.
The model names genes by KEGG entries, such as aaz:ADJ80_00480. These are probably homologs, not this organism's own genes.

1. 1-Deoxy-D-xylulose-5-phosphate isomeroreductase (rxn19646_c), EC 1.1.1.267
   2-C-methyl-D-erythritol4-phosphate + NADP ⇌ 1-deoxy-D-xylulose5-phosphate + NADPH + H+  (cytosol)
   Genes: aaz:ADJ80_00480

2. Cdp-Me Kinase (rxn27525_c), EC 2.7.1.148
   4--cytidine5-diphospho-2-C-methyl-D-erythritol + ATP ⇌ 2-phospho-4--cytidine5-diphospho-2-C-methyl-D-erythritol + ADP + H+  (cytosol)
   Genes: aaz:ADJ80_06160

3. Protein-S Isoprenylcysteine O-Methyltransferase (rxn33099_c), EC 2.1.1.100
   Protein C-terminal S-farnesyl-L-cysteine + S-Adenosyl-L-methionine ⇌ Protein C-terminal S-farnesyl-L-cysteine methyl ester + S-Adenosyl-homocysteine  (cytosol)
   Genes: xcc:XCC0107

4. (E)-4-hydroxy-3-methylbut-2-en-1-yl-diphosphate:oxidized ferredoxin (rxn32619_c), EC 1.17.7.1
   2-C-methyl-D-erythritol2-4-cyclodiphosphate + 2 H+ + 2 Reducedferredoxin ⇌ H2O + 1-Hydroxy-2-methyl-2-butenyl 4-diphosphate + 2 Oxidizedferredoxin  (cytosol)
   Genes: aap:NT05HA_0010

5. (E)-4-hydroxy-3-methylbut-2-en-1-yl diphosphate reductase (rxn26481_c), EC 1.17.1.2
   1-Hydroxy-2-methyl-2-butenyl 4-diphosphate + NADH + H+ → DMAPP + H2O + NAD  (cytosol)
   Genes: aaz:ADJ80_04405 or sth:STH1670

6. (2E,6E)-farnesyl diphosphate synthetase (rxn38135_c), EC 2.5.1.1
   Isopentenyldiphosphate + DMAPP → PPi + H+ + Geranyldiphosphate  (cytosol)
   Genes: aaz:ADJ80_07850

7. (2E,6E)-farnesyl diphosphate synthase (rxn38104_c), EC 2.5.1.10
   Geranyldiphosphate + Isopentenyldiphosphate → Farnesyldiphosphate + PPi + H+  (cytosol)
   Genes: aaz:ADJ80_07850

8. (2E,6E)-Farnesyl-Diphosphate:Isopentenyl-Diphosphate Farnesyltranstransferase (Adding 5 Isopentenyl Units) (rxn09037_c), EC 2.5.1.90
   5 Isopentenyldiphosphate + Farnesyldiphosphate → 5 PPi + 5 H+ + Farnesylfarnesylgeraniol  (cytosol)
   Genes: aaz:ADJ80_10750

9. Isopentenylpyrophosphate Isomerase (rxn19935_c), EC 5.3.3.2
   Isopentenyldiphosphate ⇌ DMAPP  (cytosol)

10. (E)-4-hydroxy-3-methylbut-2-en-1-yl diphosphate reductase (rxn19956_c), EC 1.17.1.2
   NADPH + H+ + 1-Hydroxy-2-methyl-2-butenyl 4-diphosphate → Isopentenyldiphosphate + H2O + NADP  (cytosol)
   Genes: aaz:ADJ80_04405 or sth:STH1670

11. Di-Trans,Poly-Cis-Decaprenyl-Diphosphate:Isopentenyl-Diphosphate (rxn32376_c), EC 2.5.1.31
   trans,trans,cis-Geranylgeranyl diphosphate + 7 Isopentenyldiphosphate → 7 PPi + 7 H+ + Bactoprenyl diphosphate  (cytosol)
   Genes: aap:NT05HA_1556

12. 2-C-methyl-D-erythritol 2,4-cyclodiphosphate synthase (rxn28646_c), EC 4.6.1.12
   CMP + 2-C-methyl-D-erythritol2-4-cyclodiphosphate → 2-phospho-4--cytidine5-diphospho-2-C-methyl-D-erythritol  (cytosol)
   Genes: aaz:ADJ80_02390

Genes: aaz:ADJ80_00480, aaz:ADJ80_04405, sth:STH1670, aaz:ADJ80_06160, xcc:XCC0107, aaz:ADJ80_07850, aap:NT05HA_0010, aaz:ADJ80_10750, aap:NT05HA_1556, aaz:ADJ80_02390